Organism: Amycolatopsis rhizosphaerae. Proteins placed by automatic annotation (unreviewed entries).

Member: glycerol-3-phosphate dehydrogenase [NAD(P)(+)] (EC 1.1.1.94). Genes: FNH05_36480 (A0A557ZXY5)
  sn-glycerol 3-phosphate + NADP(+) = dihydroxyacetone phosphate + NADPH + H(+) [RHEA:11096]

Pathway: glycerophospholipid metabolism (membrane lipid metabolism) in Amycolatopsis rhizosphaerae.
